Organism: Brachypodium distachyon
Source: MapMan bin assignment (PLAZA 5.0)

Genes assigned to this bin (1):
- LOC100844309 (regulatory-associated protein of TOR 2)

MapMan bin: Multi-process regulation > TOR (Target Of Rapamycin) signalling > TORC complex > regulatory component RAPTOR
Identifier: 27.10.1.2
Parent bin: Multi-process regulation > TOR (Target Of Rapamycin) signalling > TORC complex
